(R)-pantothenate biosynthesis in Algoriphagus aquimarinus

Class: Cofactor biosynthesis. Proteins placed by automatic annotation (unreviewed entries).

Sub-pathway: (R)-pantoate from 3-methyl-2-oxobutanoate
Step 1 of 2: 3-methyl-2-oxobutanoate hydroxymethyltransferase (EC 2.1.2.11). Genes: panB (SAMN04489723_102152, A0A1I0WJE9)
  (6R)-5,10-methylene-5,6,7,8-tetrahydrofolate + 3-methyl-2-oxobutanoate + H2O = 2-dehydropantoate + (6S)-5,6,7,8-tetrahydrofolate [RHEA:11824]

Sub-pathway: beta-alanine from L-aspartate
Step 1 of 1: aspartate 1-decarboxylase (EC 4.1.1.11). Genes: panD (SAMN04489723_101124, A0A1I0VD43)
  L-aspartate + H(+) = beta-alanine + CO2 [RHEA:19497]

Sub-pathway: (R)-pantothenate from (R)-pantoate and beta-alanine
Step 1 of 1: pantoate--beta-alanine ligase (AMP-forming) (EC 6.3.2.1). Genes: panC (SAMN04489723_101125, A0A1I0VEH2)
  (R)-pantoate + beta-alanine + ATP = (R)-pantothenate + AMP + diphosphate + H(+) [RHEA:10912]
